Organism: Poecilia mexicana. Proteins placed by automatic annotation (unreviewed entries).

Member: molybdopterin synthase (EC 2.8.1.12). Genes: MOCS2 (A0A3B3Y249)
  2 [molybdopterin-synthase sulfur-carrier protein]-C-terminal-Gly-aminoethanethioate + cyclic pyranopterin phosphate + H2O = molybdopterin + 2 [molybdopterin-synthase sulfur-carrier protein]-C-terminal Gly-Gly + 2 H(+) [RHEA:26333]
Member: molybdopterin molybdotransferase (EC 2.10.1.1); molybdopterin adenylyltransferase (EC 2.7.7.75). Genes: ENSPMEG00000004850.1 (A0A3B3WLV7), ENSPMEG00000013111.1 (A0A3B3X7M1)
  adenylyl-molybdopterin + molybdate = Mo-molybdopterin + AMP + H(+) [RHEA:35047]
  molybdopterin + ATP + H(+) = adenylyl-molybdopterin + diphosphate [RHEA:31331]
Member: molybdopterin-synthase adenylyltransferase (EC 2.7.7.80); molybdopterin synthase sulfurtransferase (EC 2.8.1.11). Genes: MOCS3 (A0A3B3YJH9)
  [molybdopterin-synthase sulfur-carrier protein]-C-terminal Gly-Gly + ATP + H(+) = [molybdopterin-synthase sulfur-carrier protein]-C-terminal Gly-Gly-AMP + diphosphate [RHEA:43616]
  [molybdopterin-synthase sulfur-carrier protein]-C-terminal Gly-Gly-AMP + S-sulfanyl-L-cysteinyl-[cysteine desulfurase] + AH2 = [molybdopterin-synthase sulfur-carrier protein]-C-terminal-Gly-aminoethanethioate + L-cysteinyl-[cysteine desulfurase] + A + AMP + 2 H(+) [RHEA:48612]
Member: cyclic pyranopterin monophosphate synthase (EC 4.6.1.17); GTP 3',8-cyclase (EC 4.1.99.22). Genes: ENSPMEG00000022351.1 (A0A3B3XW83)
  (8S)-3',8-cyclo-7,8-dihydroguanosine 5'-triphosphate = cyclic pyranopterin phosphate + diphosphate [RHEA:49580]
  GTP + AH2 + S-adenosyl-L-methionine = (8S)-3',8-cyclo-7,8-dihydroguanosine 5'-triphosphate + 5'-deoxyadenosine + L-methionine + A + H(+) [RHEA:49576]
Other members. Genes: ENSPMEG00000004850.1 (A0A3B3WLT7)

Pathway: molybdopterin biosynthesis (cofactor biosynthesis) in Poecilia mexicana.
